Ubiquinone biosynthesis in Neotabrizicola shimadae N10

Genome GCF_019623905.1 (Alphaproteobacteria); 4 of 9 orthologous groups present.

- UbiA, 4-hydroxybenzoate polyprenyltransferase (COG0382; EC 2.5.1.39): JO391_RS10395 (WP_259444668.1, 319 aa), JO391_RS16405 (WP_220661516.1, 299 aa)
  an all-trans-polyprenyl diphosphate + 4-hydroxybenzoate = a 4-hydroxy-3-(all-trans-polyprenyl)benzoate + diphosphate
- UbiH, 2-polyprenyl-6-methoxyphenol hydroxylase (COG0654; EC 1.14.13.240): JO391_RS00355 (WP_220662250.1, 416 aa), JO391_RS09070 (WP_220664219.1, 394 aa), JO391_RS10830 (WP_220660506.1, 389 aa), JO391_RS11625 (WP_220660655.1, 399 aa), JO391_RS12990 (WP_220660901.1, 408 aa), JO391_RS13110 (WP_220660923.1, 761 aa), JO391_RS15100 (WP_220661275.1, 584 aa), JO391_RS17995 (WP_220661803.1, 435 aa), JO391_RS18965 (WP_220661965.1, 540 aa)
  a 2-(all-trans-polyprenyl)phenol + NADPH + O2 + H(+) = a 3-(all-trans-polyprenyl)benzene-1,2-diol + NADP(+) + H2O
- AarF, Probable protein kinase of UbiI (COG0661): JO391_RS20155 (WP_220662177.1, 508 aa)
- UbiG, 2-polyprenyl-6-hydroxyphenol methylase (COG2227; EC 2.1.1.222): JO391_RS01525 (WP_220662462.1, 234 aa), JO391_RS07945 (WP_220663939.1, 224 aa), JO391_RS09050 (WP_220664216.1, 552 aa), JO391_RS16355 (WP_220661507.1, 222 aa), JO391_RS18500 (WP_220664623.1, 251 aa)
  a 3-(all-trans-polyprenyl)benzene-1,2-diol + S-adenosyl-L-methionine = a 2-methoxy-6-(all-trans-polyprenyl)phenol + S-adenosyl-L-homocysteine + H(+)
Not found in this genome: UbiC (COG3161), UbiD (COG0043), UbiX (COG0163), COQ7 (COG2941), COQ4 (COG5031)
